Organism: Setaria italica
Source: MapMan bin assignment (PLAZA 5.0)

Genes assigned to this bin (1):
- Seita.3G309300

MapMan bin: Protein homeostasis > ubiquitin-proteasome system > ubiquitin-fold protein deconjugation > UFM deconjugation > UFM1-specific protease
Identifier: 19.2.3.4.1
Parent bin: Protein homeostasis > ubiquitin-proteasome system > ubiquitin-fold protein deconjugation > UFM deconjugation
